A KEGG organism pathway
Organism: Janibacter melonis (Prokaryotes > Bacteria > Actinomycetota > Janibacter)
The steps and any description are KEGG's general ones. This genome's genes are matched to them by orthology.

Reaction sequence 1:
1. Nitrate => Nitrite. Nitrite + Acceptor + H2O <=> Nitrate + Reduced acceptor (R00798, EC 1.7.99.-). Catalysed by assimilatory nitrate reductase electron transfer subunit: EEW87_004575; nitrate reductase / nitrite oxidoreductase, alpha subunit: EEW87_004895; nitrate reductase / nitrite oxidoreductase, beta subunit: narH (EEW87_004890); assimilatory nitrate reductase catalytic subunit: EEW87_004580; nitrate reductase gamma subunit: narI (EEW87_004880). Alternatively: Nitrate + Hydroquinone <=> Nitrite + Quinone + H2O (R09497, EC 1.7.5.1). Catalysed by nitrate reductase / nitrite oxidoreductase, alpha subunit: EEW87_004895; nitrate reductase / nitrite oxidoreductase, beta subunit: narH; nitrate reductase gamma subunit: narI.
2. Nitrite => Ammonia. Ammonia + 3 NAD+ + 2 H2O <=> Nitrite + 3 NADH + 3 H+ (R00787, EC 1.7.1.15). Catalysed by nitrite reductase (NADH) large subunit: nirB (EEW87_004570); nitrite reductase (NADH) small subunit: nirD (EEW87_004565).

Reaction sequence 2 (genes listed for only part of it):
1. Nitrate <=> Nitrite. Reaction R00798 (EEW87_004575, EEW87_004895, narH, EEW87_004580, narI), as in step 1 of reaction sequence 1.
2. Nitrite => Nitric oxide. Nitric oxide + H2O + Ferricytochrome c <=> Nitrite + Ferrocytochrome c + H+ (R00783, EC 1.7.2.1). Catalysed by nitrite reductase (NO-forming): EEW87_000520. Alternatively: Nitric oxide + H2O + Oxidized azurin <=> Nitrite + Reduced azurin + H+ (R00785, EC 1.7.2.1). Catalysed by nitrite reductase (NO-forming): EEW87_000520.
3. Nitric oxide => Nitrous oxide. Reaction R00294. No gene is listed for this step.
4. Nitrous oxide => Nitrogen. Reaction R02804. No gene is listed for this step.

Further reactions:
- Ammonia => L-Glutamine. ATP + L-Glutamate + Ammonia <=> ADP + Orthophosphate + L-Glutamine (R00253, EC 6.3.1.2). Catalysed by glutamine synthetase: EEW87_006100, glnA (EEW87_008785).
- L-Glutamate <=> Ammonia. L-Glutamate + NAD+ + H2O <=> 2-Oxoglutarate + Ammonia + NADH + H+ (R00243, EC 1.4.1.2). Catalysed by glutamate dehydrogenase: EEW87_004145.
- L-Glutamate <=> Ammonia. L-Glutamate + NADP+ + H2O <=> 2-Oxoglutarate + Ammonia + NADPH + H+ (R00248, EC 1.4.1.13, 1.4.1.4). Catalysed by glutamate dehydrogenase (NADP+): EEW87_015875; glutamate synthase (NADPH) large chain: gltB (EEW87_006710); glutamate synthase (NADPH) small chain: gltD (EEW87_006715).
- L-Glutamine => L-Glutamate. 2 L-Glutamate + NADP+ <=> L-Glutamine + 2-Oxoglutarate + NADPH + H+ (R00114, EC 1.4.1.13). Catalysed by glutamate synthase (NADPH) large chain: gltB; glutamate synthase (NADPH) small chain: gltD.
- CO2 => HCO3-. HCO3- + H+ <=> CO2 + H2O (R10092, EC 4.2.1.1). Catalysed by carbonic anhydrase: EEW87_011655.
- 2-Nitropropane => Nitrite. Ethylnitronate + Oxygen + Reduced FMN <=> Acetaldehyde + Nitrite + FMN + H2O (R00025, EC 1.13.12.16). Catalysed by nitronate monooxygenase: EEW87_000550, EEW87_014475, EEW87_016215.

Other genes on the map:
- EEW87_004585: MFS transporter [K02575]
- EEW87_004905: MFS transporter [K02575]
- EEW87_004910: MFS transporter [K02575]

This pathway is Nitrogen metabolism - Janibacter melonis.
KEGG pathway jme00910
Class: Metabolism > Energy metabolism

Modules complete in this genome:
- Dissimilatory nitrate reduction, nitrate => ammonia (M00530)
